S-adenosyl-L-methionine biosynthesis in Planococcus glaciei

Class: Amino-acid biosynthesis. Proteins placed by automatic annotation (unreviewed entries).

Sub-pathway: S-adenosyl-L-methionine from L-methionine
Step 1 of 1: methionine adenosyltransferase (EC 2.5.1.6). Genes: metK (HF394_13750, A0A7H8QC35)
  L-methionine + ATP + H2O = S-adenosyl-L-methionine + phosphate + diphosphate [RHEA:21080]
